Siroheme biosynthesis in Parageobacillus thermantarcticus

Class: Porphyrin-containing compound metabolism. Proteins placed by automatic annotation (unreviewed entries).

Sub-pathway: sirohydrochlorin from precorrin-2
Step 1 of 1: precorrin-2 dehydrogenase (EC 1.3.1.76). Genes: SAMN05192569_102928 (A0A1I0THJ8)
  precorrin-2 + NAD(+) = sirohydrochlorin + NADH + 2 H(+) [RHEA:15613]
